Pathway: Efferocytosis - Bradyrhizobium commune
KEGG pathway bcou04148
Organism: Bradyrhizobium commune (Prokaryotes > Bacteria > Alphaproteobacteria > Bradyrhizobium)
Projected from a reference pathway through KEGG orthologs, so not all of it need apply to this organism.
Class: Cellular Processes > Transport and catabolism

## Genes
rocF (IC761_10915): arginase [K01476; EC 3.5.3.1]
IC761_32585: type III PLP-dependent enzyme [K01581; EC 4.1.1.17]
IC761_23595: amino acid decarboxylase [K01581; EC 4.1.1.17]
petA (IC761_26845): ubiquinol-cytochrome c reductase iron-sulfur subunit [K00411; EC 7.1.1.8]
